(R)-pantothenate biosynthesis in Spongiibacter nanhainus

Class: Cofactor biosynthesis. Proteins placed by automatic annotation (unreviewed entries).

Sub-pathway: (R)-pantoate from 3-methyl-2-oxobutanoate
Step 1 of 2: 3-methyl-2-oxobutanoate hydroxymethyltransferase (EC 2.1.2.11). Genes: panB (I6N98_02560, A0A7T4URV0)
  (6R)-5,10-methylene-5,6,7,8-tetrahydrofolate + 3-methyl-2-oxobutanoate + H2O = 2-dehydropantoate + (6S)-5,6,7,8-tetrahydrofolate [RHEA:11824]
Step 2 of 2: 2-dehydropantoate 2-reductase (EC 1.1.1.169). Genes: I6N98_11815 (A0A7T4QYM7)
  (R)-pantoate + NADP(+) = 2-dehydropantoate + NADPH + H(+) [RHEA:16233]

Sub-pathway: beta-alanine from L-aspartate
Step 1 of 1: aspartate 1-decarboxylase (EC 4.1.1.11). Genes: panD (I6N98_02550, A0A7T4UQH9)
  L-aspartate + H(+) = beta-alanine + CO2 [RHEA:19497]

Sub-pathway: (R)-pantothenate from (R)-pantoate and beta-alanine
Step 1 of 1: pantoate--beta-alanine ligase (AMP-forming) (EC 6.3.2.1). Genes: panC (I6N98_02555, A0A7T4R1Y2)
  (R)-pantoate + beta-alanine + ATP = (R)-pantothenate + AMP + diphosphate + H(+) [RHEA:10912]
